Carbohydrate metabolism > nucleotide sugar biosynthesis > UDP-D-glucuronic acid biosynthesis > myo-inositol oxidation pathway (MIOP)
Triticum turgidum, MapMan bin assignment (PLAZA 5.0)

Identifier: 3.13.3.2
Parent bin: Carbohydrate metabolism > nucleotide sugar biosynthesis > UDP-D-glucuronic acid biosynthesis
Child terms with annotated genes: Carbohydrate metabolism > nucleotide sugar biosynthesis > UDP-D-glucuronic acid biosynthesis > myo-inositol oxidation pathway (MIOP) > myo-inositol oxygenase (2); Carbohydrate metabolism > nucleotide sugar biosynthesis > UDP-D-glucuronic acid biosynthesis > myo-inositol oxidation pathway (MIOP) > D-glucuronic acid kinase (2); Carbohydrate metabolism > nucleotide sugar biosynthesis > UDP-D-glucuronic acid biosynthesis > myo-inositol oxidation pathway (MIOP) > multifunctional UDP-monosaccharide pyrophosphorylase (2)

Carbohydrate metabolism > nucleotide sugar biosynthesis > UDP-D-glucuronic acid biosynthesis > myo-inositol oxidation pathway (MIOP) > myo-inositol oxygenase (2):
TRITD7Bv1G151640, TRITD7Av1G193160

Carbohydrate metabolism > nucleotide sugar biosynthesis > UDP-D-glucuronic acid biosynthesis > myo-inositol oxidation pathway (MIOP) > D-glucuronic acid kinase (2):
TRITD6Av1G017550, TRITD6Bv1G025020

Carbohydrate metabolism > nucleotide sugar biosynthesis > UDP-D-glucuronic acid biosynthesis > myo-inositol oxidation pathway (MIOP) > multifunctional UDP-monosaccharide pyrophosphorylase (2):
TRITD7Av1G226510, TRITD7Bv1G171790
